# RNA processing > pre-RNA splicing > U12-type-intron-specific minor spliceosome > U11 small nuclear ribonucleoprotein particle (snRNP)

Organism: Oryza sativa Japonica Group
Source: MapMan bin assignment (MapMan store resource 541)

RNA processing > pre-RNA splicing > U12-type-intron-specific minor spliceosome > U11 small nuclear ribonucleoprotein particle (snRNP) > protein factor (U11-35K) (1):
LOC4347560

RNA processing > pre-RNA splicing > U12-type-intron-specific minor spliceosome > U11 small nuclear ribonucleoprotein particle (snRNP) > protein factor (U11-48K) (1):
LOC_Os04g28170

RNA processing > pre-RNA splicing > U12-type-intron-specific minor spliceosome > U11 small nuclear ribonucleoprotein particle (snRNP) > protein factor (U11-59K) (1):
LOC4326744

Identifier: 16.1.2.1
Parent bin: RNA processing > pre-RNA splicing > U12-type-intron-specific minor spliceosome
Child terms with annotated genes: RNA processing > pre-RNA splicing > U12-type-intron-specific minor spliceosome > U11 small nuclear ribonucleoprotein particle (snRNP) > protein factor (U11-35K) (1); RNA processing > pre-RNA splicing > U12-type-intron-specific minor spliceosome > U11 small nuclear ribonucleoprotein particle (snRNP) > protein factor (U11-48K) (1); RNA processing > pre-RNA splicing > U12-type-intron-specific minor spliceosome > U11 small nuclear ribonucleoprotein particle (snRNP) > protein factor (U11-59K) (1)
